A KEGG organism pathway
Organism: Acromyrmex echinatior (Panamanian leafcutter ant) (Eukaryotes > Animals > Insects > Hymenoptera)
Projected from a reference pathway through KEGG orthologs, so not all of it need apply to this organism.

[Reaction sequence 1]
1) [Protein]-L-serine => (Xyl)1 (Ser)1. UDP-D-xylose + [Protein]-L-serine <=> UDP + G00154 (R05925, EC 2.4.2.26). Catalysed by protein xylosyltransferase: oxt (105154547).
2) (Xyl)1 (Ser)1 => (Gal)1 (Xyl)1 (Ser)1. UDP-D-galactose + G00154 <=> UDP + G00155 (R05926, EC 2.4.1.133). Catalysed by xylosylprotein 4-beta-galactosyltransferase: beta4GalT7 (105152211).
3) (Gal)1 (Xyl)1 (Ser)1 => (Gal)2 (Xyl)1 (Ser)1. UDP-D-galactose + G00155 <=> UDP + G00156 (R05927, EC 2.4.1.134). Catalysed by galactosylxylosylprotein 3-beta-galactosyltransferase: beta3GalTII (105155005).
4) (Gal)2 (Xyl)1 (Ser)1 => (Gal)2 (GlcA)1 (Xyl)1 (Ser)1. UDP-D-glucuronate + G00156 <=> UDP + G00157 (R05928, EC 2.4.1.135). Catalysed by galactosylgalactosylxylosylprotein 3-beta-glucuronosyltransferase 3: GlcAT-I (105151612).

[Reaction sequence 2]
1) (Gal)2 (GlcA)1 (Xyl)1 (Ser)1 => (Gal)2 (GlcA)1 (GlcNAc)1 (Xyl)1 (Ser)1. UDP-N-acetyl-D-glucosamine + G00157 <=> UDP + G00162 (R05930, EC 2.4.1.223). Catalysed by alpha-1,4-N-acetylglucosaminyltransferase EXTL3: 105154628.
2) (Gal)2 (GlcA)1 (GlcNAc)1 (Xyl)1 (Ser)1 => (Gal)2 (GlcA)2 (GlcNAc)1 (Xyl)1 (Ser)1. UDP-D-glucuronate + G00162 <=> UDP + G00163 (R05935, EC 2.4.1.225). Catalysed by glucuronyl/N-acetylglucosaminyl transferase EXT1: ttv (105153382); glucuronyl/N-acetylglucosaminyl transferase EXT2: sotv (105150811).
3) (Gal)2 (GlcA)2 (GlcNAc)1 (Xyl)1 (Ser)1 => (Gal)2 (GlcA)2 (GlcNAc)2 (Xyl)1 (Ser)1. UDP-N-acetyl-D-glucosamine + G00163 <=> UDP + G00164 (R05936, EC 2.4.1.224). Catalysed by alpha-1,4-N-acetylglucosaminyltransferase EXTL3: 105154628.

[Further reactions]
* G00164 + UDP-D-glucuronate <=> G00165 + UDP (R10138, EC 2.4.1.225). Catalysed by glucuronyl/N-acetylglucosaminyl transferase EXT1: ttv; glucuronyl/N-acetylglucosaminyl transferase EXT2: sotv.
* G00165 + UDP-N-acetyl-D-glucosamine <=> G13062 + UDP (R10139, EC 2.4.1.224). Catalysed by glucuronyl/N-acetylglucosaminyl transferase EXT1: ttv; glucuronyl/N-acetylglucosaminyl transferase EXT2: sotv.

[Other genes on the map]
* sfl (105151841): bifunctional heparan sulfate N-deacetylase/N-sulfotransferase [K02577; EC 3.5.1.-, 2.8.2.8]
* Hsepi (105152283): D-glucuronyl C5-epimerase [K01793; EC 5.1.3.17]
* 105154168: heparin sulfate O-sulfotransferase isoform X1 [K02513; EC 2.8.2.-]
* Hs6st (105143423): heparan-sulfate 6-O-sulfotransferase 1 [K02514; EC 2.8.2.-]
* Hs3st-B (105144583): heparan sulfate glucosamine 3-O-sulfotransferase 6 [K07809; EC 2.8.2.30]
* Hs3st-A (105149682): heparan sulfate glucosamine 3-O-sulfotransferase 5 [K08104; EC 2.8.2.23]

The pathway described above: Glycosaminoglycan biosynthesis - heparan sulfate / heparin - Acromyrmex echinatior (Panamanian leafcutter ant)
KEGG pathway aec00534
Class: Metabolism > Glycan biosynthesis and metabolism

[Modules complete in this genome]
* Glycosaminoglycan biosynthesis, linkage tetrasaccharide (M00057)
* Glycosaminoglycan biosynthesis, heparan sulfate backbone (M00059)
